Exchange and demand reactions in Frankia sp.
Subsystem of Frankia sp. Ccl3 (ModelSEED/ProjectNotebooks), a genome-scale metabolic model of Frankia sp.. It holds 68 reactions.

Boundary reactions, extracellular space, both ways: Ala-Gln; NH3; Ni2+; Sulfate; L-alanylglycine; CO2; butanesulfonate; Gly-Phe; Maltose; Molybdate; Ala-Leu; L-Arabinose; gly-asn-L; gly-glu-L; Hg2+; L-Isoleucine; K+; L-Leucine; Vitamin B12r; met-L-ala-L; Phosphate; Nitrite; O2; Urea; Nitrate; Gly-Leu; ethanesulfonate; Thiamin; Cl-; L-Glutamine; L-Cysteate; fe3; Cys-Gly; MOPS; H2O; gly-pro-L; Taurine; Gly-Tyr; Zn2+; ala-L-glu-L; Cu2+; L-Valine; Mg; Co2+; Cd2+; Ala-His; chromate; Isethionate; methanesulfonate; ala-L-Thr-L; ala-L-asp-L; D-Glucose; Pb; Glycerol-3-phosphate; Gly-Gln; ocdca; Gly-Met; Ca2+; Sulfoacetate; Fe2+; Cbl; Gly-Cys; H+; gly-asp-L; Mn2+; hexanesulfonate; Vitamin B12.

Boundary reactions, cytosol, both ways: Biomass.